L-serine biosynthesis in Xanthomonas pisi

Class: Amino-acid biosynthesis. Proteins placed by automatic annotation (unreviewed entries).

Sub-pathway: L-serine from 3-phospho-D-glycerate
Step 1 of 3: phosphoglycerate dehydrogenase (EC 1.1.1.95); 2-oxoglutarate reductase (EC 1.1.1.399). Genes: XpiCFBP4643_02360 (A0A2S7D7A0)
  (2R)-3-phosphoglycerate + NAD(+) = 3-phosphooxypyruvate + NADH + H(+) [RHEA:12641]
  (R)-2-hydroxyglutarate + NAD(+) = 2-oxoglutarate + NADH + H(+) [RHEA:49612]
Step 2 of 3: phosphoserine transaminase (EC 2.6.1.52). Genes: serC (XpiCFBP4643_03360, A0A2S7D7R5)
  O-phospho-L-serine + 2-oxoglutarate = 3-phosphooxypyruvate + L-glutamate [RHEA:14329]
  4-(phosphooxy)-L-threonine + 2-oxoglutarate = (R)-3-hydroxy-2-oxo-4-phosphooxybutanoate + L-glutamate [RHEA:16573]
